AMP biosynthesis via de novo pathway in Glossina brevipalpis

Class: Purine metabolism. Proteins placed by automatic annotation (unreviewed entries).

Sub-pathway: AMP from IMP
Step 1 of 2: adenylosuccinate synthase (EC 6.3.4.4). Genes: GBRI026240 (A0A1A9WNL1), GBRI026244 (A0A1A9WNL5)
  IMP + L-aspartate + GTP = N(6)-(1,2-dicarboxyethyl)-AMP + GDP + phosphate + 2 H(+) [RHEA:15753]
Step 2 of 2: adenylosuccinate lyase (EC 4.3.2.2). Genes: GBRI006833 (A0A1A9W589)
  (2S)-2-[5-amino-1-(5-phospho-beta-D-ribosyl)imidazole-4-carboxamido]succinate = 5-amino-1-(5-phospho-beta-D-ribosyl)imidazole-4-carboxamide + fumarate [RHEA:23920]
  N(6)-(1,2-dicarboxyethyl)-AMP = fumarate + AMP [RHEA:16853]
